TCP21 targets
Solanum lycopersicum, PlantRegMap

Transcription factor gene: Solyc03g006800.1
Product: TCP transcription factor 21
Method: promoter motif matches that lie in conserved elements or pass the FunTFBS conservation filter

Targets with a functional binding site (FunTFBS) (122):
CKX4, CO1, CycA1, ERF-H2, GH3.2, Lyk3, Lyk9, Solyc00g009040.2, Solyc00g031040.1, Solyc00g125990.1, Solyc01g007700.2, Solyc01g007710.2, Solyc01g007890.1, Solyc01g008560.2, Solyc01g010810.2, Solyc01g057030.1, Solyc01g057300.1, Solyc01g065780.1, Solyc01g065790.1, Solyc01g086810.2, Solyc01g087720.2, Solyc01g091480.2, Solyc01g094170.2, Solyc01g095380.1, Solyc01g095700.2,
Solyc01g096990.2, Solyc01g100210.2, Solyc01g106280.2, Solyc01g106470.2, Solyc01g107670.2, Solyc01g108500.2, Solyc01g110160.2, Solyc01g110560.2, Solyc02g014150.2, Solyc02g031700.1, Solyc02g032070.1, Solyc02g062760.2, Solyc02g068030.1, Solyc02g070210.2, Solyc02g077840.1, Solyc02g078150.2, Solyc02g078500.2, Solyc02g078670.2, Solyc02g081360.2, Solyc02g087450.2, Solyc02g093890.1, Solyc02g094030.2, Solyc03g005100.2, Solyc03g006470.2, Solyc03g007440.2,
Solyc03g007740.2, Solyc03g019820.2, Solyc03g053010.2, Solyc03g063500.1, Solyc03g082980.2, Solyc03g083440.2, Solyc03g097230.1, Solyc03g112930.2, Solyc03g113090.2, Solyc03g114160.1, Solyc03g116560.1, Solyc03g117420.2, Solyc03g118200.2, Solyc03g118620.2, Solyc03g118710.2, Solyc03g119300.2, Solyc03g121360.1, Solyc03g121960.2, Solyc03g123560.2, Solyc03g123580.2, Solyc04g007740.1, Solyc04g008070.1, Solyc04g051350.2, Solyc04g051840.1, Solyc04g055080.2,
Solyc04g072450.2, Solyc04g073970.2, Solyc04g074720.2, Solyc04g077460.2, Solyc04g082910.1, Solyc05g012450.2, Solyc05g013960.2, Solyc05g015150.2, Solyc06g008220.2, Solyc06g009110.2, Solyc06g068550.2, Solyc06g070970.2, Solyc06g071480.2, Solyc06g073520.2, Solyc07g006830.2, Solyc07g006860.2, Solyc07g054220.1, Solyc07g062250.2, Solyc07g063530.2, Solyc07g064080.2, Solyc08g045770.1, Solyc08g065850.1, Solyc08g067370.1, Solyc08g068330.2, Solyc08g076830.1,
Solyc08g078780.2, Solyc08g078840.2, Solyc09g011690.2, Solyc09g064310.2, Solyc09g064780.2, Solyc09g065660.2, Solyc09g075890.2, Solyc09g092130.2, Solyc10g006140.2, Solyc10g079030.1, Solyc10g084600.1, Solyc11g005970.1, Solyc11g007590.1, Solyc11g043180.1, Solyc12g005000.1, Solyc12g005660.1, Solyc12g008990.1, Solyc12g009010.1, Solyc12g019550.1, Solyc12g033120.1, TBG3, VPE4

Targets with a motif in a conserved element (254):
Solyc04g082960.1, Solyc02g078120.1, Solyc08g076150.2, Solyc07g019510.2, Solyc03g079920.2, Solyc09g020140.2, Solyc06g065210.2, PURA, Solyc02g083890.2, Solyc03g096200.1, Solyc05g009520.1, Solyc03g119620.1, Solyc10g085090.1, Solyc04g081350.2, Solyc01g108430.2, Solyc10g083140.1, Solyc01g108040.1, fsm1, Solyc12g056490.1, Solyc02g079270.2, Solyc10g051380.1, Solyc11g061910.1, Solyc04g039810.1, Solyc02g080910.2, Solyc04g049590.1,
Solyc00g022090.1, Solyc05g054780.1, Solyc00g118680.2, Solyc01g098750.2, Solyc01g009270.1, Solyc07g049600.2, Solyc01g095800.2, Solyc04g025180.2, Solyc01g091470.2, Solyc08g078290.1, Solyc03g093310.2, Solyc07g053900.2, Solyc10g085620.1, Solyc03g026270.1, Solyc04g014990.1, Solyc11g010320.1, Solyc12g036720.1, Solyc11g030790.1, Solyc10g076870.1, Solyc11g061920.1, Solyc10g018670.1, Solyc01g080800.2, Solyc05g005810.2, Solyc08g015680.1, Solyc06g064940.2,
Solyc06g051000.2, Solyc05g055070.2, Solyc01g099960.2, Solyc02g065060.2, Solyc04g008090.2, Solyc10g077090.1, Solyc04g049710.2, Solyc01g007360.2, Solyc04g009610.2, Solyc02g077660.2, TCP15, Solyc03g119390.2, Solyc08g008660.2, Solyc02g086190.1, Solyc03g058250.1, Solyc05g006490.2, Solyc05g025570.1, Solyc10g086710.1, Solyc11g045530.1, Solyc11g019850.1, Solyc08g061680.1, Solyc03g115440.1, Solyc01g111730.2, Solyc02g082270.2, Solyc01g094920.2,
Solyc05g045650.2, Solyc01g110770.2, Solyc02g068380.2, Solyc08g083140.2, Solyc10g039290.1, Solyc12g044800.1, Solyc05g023610.1, Solyc03g117730.2, Solyc04g080540.2, Solyc01g079880.2, Solyc07g065030.2, Solyc04g051130.1, Solyc06g083310.2, Solyc06g024260.1, Solyc10g085800.1, Solyc00g013150.1, Solyc03g121380.2, Solyc11g019860.1, Solyc00g014810.1, Solyc00g014820.2, Solyc00g047700.2, Solyc09g008320.2, Solyc11g022610.1, Solyc08g014030.1, Solyc03g113920.2,
Solyc02g092530.2, Solyc08g006160.2, Solyc02g088330.2, Solyc10g006370.2, Solyc01g107870.2, Solyc10g085260.1, Solyc02g072190.2, Solyc08g065940.2, Solyc03g098000.2, Solyc03g083670.1, Solyc11g063730.1, Solyc01g057830.2, Solyc11g063510.1, Solyc04g078110.1, Solyc01g007280.2, Solyc03g031440.2, tbn1, Solyc12g056430.1, Solyc01g109700.2, Solyc02g090690.1, Solyc06g062930.1, Solyc11g019880.1, Solyc04g071420.2, Solyc11g072440.1, Solyc11g062220.1,
Solyc11g064940.1, Solyc09g020150.2, Solyc08g066140.2, Solyc07g066520.2, Solyc00g023600.1, Solyc03g063080.1, Solyc12g032970.1, Solyc06g053360.2, Solyc04g008550.2, Solyc03g031830.1, Solyc01g080500.2, Solyc02g064670.1, GWD, Solyc11g006960.1, Solyc04g081420.2, Solyc10g062050.1, Solyc11g039890.1, Solyc05g010590.2, Solyc01g109380.2, Solyc10g055450.1, Solyc02g090840.2, Solyc10g080310.1, Solyc02g090480.2, Solyc06g024360.1, Solyc11g061840.1,
Solyc09g065190.1, Solyc01g107150.2, Solyc01g088500.2, Solyc08g067630.2, Solyc11g063710.1, Solyc07g019520.1, Solyc05g013670.2, Solyc01g109870.2, Solyc02g083250.2, Solyc08g061750.1, Solyc03g083010.2, Solyc03g061580.1, Solyc00g014860.1, Solyc03g113720.2, Solyc04g055230.1, Solyc01g058490.1, Solyc00g025300.1, Solyc12g032980.1, Solyc04g080910.1, Solyc09g050110.1, Solyc10g074540.1, Solyc05g054790.1, Solyc03g078710.1, Solyc09g050120.1, CO3,
Solyc12g096210.1, Solyc11g020370.1, Solyc01g110930.1, Solyc04g076920.2, Solyc03g095560.1, Solyc01g109560.2, Solyc10g055340.1, Solyc12g036630.1, Solyc12g036610.1, Solyc04g082290.2, Solyc01g107980.2, Solyc11g051160.1, Solyc10g047450.1, Solyc02g094040.2, Solyc01g005800.2, Solyc06g005260.2, Solyc12g009030.1, Solyc09g011810.2, Solyc05g045870.1, Solyc08g007690.1, Solyc06g073940.2, Solyc08g061760.1, Solyc02g089250.2, Solyc02g088690.2, Solyc02g078430.2,
Solyc08g065950.1, Solyc07g021350.1, Solyc02g064660.1, Solyc03g013220.1, Solyc08g029290.1, Solyc03g115870.2, Solyc03g121320.2, Solyc04g045590.2, Solyc08g083400.2, Solyc11g045430.1, Solyc03g058260.1, Solyc04g077290.1, Solyc00g126010.1, Solyc01g088820.2, Solyc09g064200.2, Solyc04g082990.2, Solyc05g018410.1, Solyc08g005460.2, Solyc09g097910.2, Solyc03g116860.2, Solyc01g111010.2, Solyc12g089090.1, Solyc03g063880.2, Solyc02g067080.2, Solyc02g078420.1,
Solyc03g095370.2, Solyc12g099640.1, Solyc02g077720.2, Solyc00g013170.1, Solyc12g056340.1, Solyc05g041520.1, Solyc04g077960.1, Solyc06g072070.1, Solyc02g086670.2, Solyc07g006630.2, Solyc03g118160.1, Solyc01g017500.1, Solyc08g065840.2, Solyc11g031960.1, Solyc04g080920.1, Solyc04g074640.2, Solyc09g090170.1, Solyc04g082900.2, NML1, Solyc04g078000.2, Solyc08g005430.2, Solyc09g015660.2, Solyc01g104250.2, Solyc04g012060.2, Solyc12g043020.1,
Solyc11g045480.1, Solyc02g083410.2, Solyc05g045860.1, Solyc07g045340.2
